# RNA biosynthesis > transcriptional regulation > transcription factor (EIL)

Organism: Aegilops tauschii
Source: MapMan bin assignment (PLAZA 5.0)

Genes assigned to this bin (7):
AET2Gv20200400, AET2Gv20729900, AET3Gv20881200, AET4Gv20462200, AET5Gv20623800, AET6Gv20855800, AET7Gv20604200

Identifier: 15.5.11
Parent bin: RNA biosynthesis > transcriptional regulation
